A KEGG organism pathway
Organism: Mercurialis annua (annual mercury) (Eukaryotes > Plants > Eudicots > Spurge family)
Derived from the reference map by orthology, which does not show that the pathway is active here.
Only part of this genome's gene assignments is listed here.

Reaction sequence 1:
1. D-Glyceraldehyde 3-phosphate + Pyruvate <=> 1-Deoxy-D-xylulose 5-phosphate. Pyruvate + D-Glyceraldehyde 3-phosphate <=> 1-Deoxy-D-xylulose 5-phosphate + CO2 (R05636, EC 2.2.1.7). Catalysed by 1-deoxy-D-xylulose-5-phosphate synthase: 126655869, 126660378, 126669467, 126670302.
2. 1-Deoxy-D-xylulose 5-phosphate => 2-C-Methyl-D-erythritol 4-phosphate. 2-C-Methyl-D-erythritol 4-phosphate + NADP+ <=> 1-Deoxy-D-xylulose 5-phosphate + NADPH + H+ (R05688, EC 1.1.1.267). Catalysed by 1-deoxy-D-xylulose-5-phosphate reductoisomerase: 126673089.
3. 2-C-Methyl-D-erythritol 4-phosphate => 4-(Cytidine 5'-diphospho)-2-C-methyl-D-erythritol. 2-C-Methyl-D-erythritol 4-phosphate + CTP <=> 4-(Cytidine 5'-diphospho)-2-C-methyl-D-erythritol + Diphosphate (R05633, EC 2.7.7.60). Catalysed by 2-C-methyl-D-erythritol 4-phosphate cytidylyltransferase: 126666060.
4. 4-(Cytidine 5'-diphospho)-2-C-methyl-D-erythritol => 2-Phospho-4-(cytidine 5'-diphospho)-2-C-methyl-D-erythritol. 4-(Cytidine 5'-diphospho)-2-C-methyl-D-erythritol + ATP <=> 2-Phospho-4-(cytidine 5'-diphospho)-2-C-methyl-D-erythritol + ADP (R05634, EC 2.7.1.148). Catalysed by 4-diphosphocytidyl-2-C-methyl-D-erythritol kinase: 126653509.
5. 2-Phospho-4-(cytidine 5'-diphospho)-2-C-methyl-D-erythritol => 2-C-Methyl-D-erythritol 2,4-cyclodiphosphate. 2-Phospho-4-(cytidine 5'-diphospho)-2-C-methyl-D-erythritol <=> 2-C-Methyl-D-erythritol 2,4-cyclodiphosphate + CMP (R05637, EC 4.6.1.12). Catalysed by 2-C-methyl-D-erythritol 2,4-cyclodiphosphate synthase: 126679281.
6. 2-C-Methyl-D-erythritol 2,4-cyclodiphosphate => 1-Hydroxy-2-methyl-2-butenyl 4-diphosphate. 2-C-Methyl-D-erythritol 2,4-cyclodiphosphate + 2 Reduced ferredoxin <=> 1-Hydroxy-2-methyl-2-butenyl 4-diphosphate + H2O + 2 Oxidized ferredoxin (R08689, EC 1.17.7.1). Catalysed by (E)-4-hydroxy-3-methylbut-2-enyl-diphosphate synthase: 126653812. Alternatively: 1-Hydroxy-2-methyl-2-butenyl 4-diphosphate + H2O + Oxidized flavodoxin <=> 2-C-Methyl-D-erythritol 2,4-cyclodiphosphate + Reduced flavodoxin (R10859, EC 1.17.7.3). Catalysed by (E)-4-hydroxy-3-methylbut-2-enyl-diphosphate synthase: 126653812.
7. 1-Hydroxy-2-methyl-2-butenyl 4-diphosphate => Isopentenyl diphosphate. 1-Hydroxy-2-methyl-2-butenyl 4-diphosphate + 2 Reduced ferredoxin + 2 H+ <=> Isopentenyl diphosphate + 2 Oxidized ferredoxin + H2O (R05884, EC 1.17.7.4). Catalysed by 4-hydroxy-3-methylbut-2-en-1-yl diphosphate reductase: 126680618.
8. Isopentenyl diphosphate <=> Dimethylallyl diphosphate (R01123, EC 5.3.3.2). Catalysed by isopentenyl-diphosphate Delta-isomerase: 126654529.

Reaction sequence 2:
1. Acetyl-CoA <=> Acetoacetyl-CoA. 2 Acetyl-CoA <=> CoA + Acetoacetyl-CoA (R00238, EC 2.3.1.9). Catalysed by acetyl-CoA C-acetyltransferase: 126655808, 126665835.
2. Acetoacetyl-CoA + Acetyl-CoA => (S)-3-Hydroxy-3-methylglutaryl-CoA. (S)-3-Hydroxy-3-methylglutaryl-CoA + CoA <=> Acetyl-CoA + H2O + Acetoacetyl-CoA (R01978, EC 2.3.3.10). Catalysed by hydroxymethylglutaryl-CoA synthase: 126677825.
3. (S)-3-Hydroxy-3-methylglutaryl-CoA => (R)-Mevalonate. (R)-Mevalonate + CoA + 2 NADP+ <=> (S)-3-Hydroxy-3-methylglutaryl-CoA + 2 NADPH + 2 H+ (R02082, EC 1.1.1.34). Catalysed by hydroxymethylglutaryl-CoA reductase (NADPH): 126655495, 126676938, 126677268.
4. (R)-Mevalonate => (R)-5-Phosphomevalonate. ATP + (R)-Mevalonate <=> ADP + (R)-5-Phosphomevalonate (R02245, EC 2.7.1.36). Catalysed by mevalonate kinase: 126674270.
5. (R)-5-Phosphomevalonate => (R)-5-Diphosphomevalonate. ATP + (R)-5-Phosphomevalonate <=> ADP + (R)-5-Diphosphomevalonate (R03245, EC 2.7.4.2). Catalysed by phosphomevalonate kinase: 126687355.
6. (R)-5-Diphosphomevalonate => Isopentenyl diphosphate. ATP + (R)-5-Diphosphomevalonate <=> ADP + Orthophosphate + Isopentenyl diphosphate + CO2 (R01121, EC 4.1.1.33). Catalysed by diphosphomevalonate decarboxylase: 126660933.
7. Isopentenyl diphosphate <=> Dimethylallyl diphosphate. Reaction R01123 (126654529), as in step 8 of reaction sequence 1.

Reaction sequence 3:
1. Dimethylallyl diphosphate + Isopentenyl diphosphate => Geranyl diphosphate. Dimethylallyl diphosphate + Isopentenyl diphosphate <=> Diphosphate + Geranyl diphosphate (R01658, EC 2.5.1.1). Catalysed by farnesyl diphosphate synthase: 126661631, 126664810, 126667764, 130014517; geranylgeranyl diphosphate synthase, type II: 126655036, 126666820, 126676436, 126676824, 126680566; geranyl diphosphate synthase: 126660302.
2. Geranyl diphosphate + Isopentenyl diphosphate => trans,trans-Farnesyl diphosphate. Geranyl diphosphate + Isopentenyl diphosphate <=> Diphosphate + trans,trans-Farnesyl diphosphate (R02003, EC 2.5.1.10). Catalysed by farnesyl diphosphate synthase: 126661631, 126664810, 126667764, 130014517; geranylgeranyl diphosphate synthase, type II: 126655036, 126666820, 126676436, 126676824, 126680566.
3. trans,trans-Farnesyl diphosphate + Isopentenyl diphosphate => Geranylgeranyl diphosphate. trans,trans-Farnesyl diphosphate + Isopentenyl diphosphate <=> Diphosphate + Geranylgeranyl diphosphate (R02061, EC 2.5.1.29). Catalysed by geranylgeranyl diphosphate synthase, type II: 126655036, 126666820, 126676436, 126676824, 126680566.

Further reactions:
  Isopentenyl phosphate => Isopentenyl diphosphate. ATP + Isopentenyl phosphate <=> ADP + Isopentenyl diphosphate (R10093, EC 2.7.4.26). Catalysed by isopentenyl phosphate kinase: 126687708.
  Dimethylallyl diphosphate => Isoprene. Dimethylallyl diphosphate <=> Isoprene + Diphosphate (R08199, EC 4.2.3.27). Catalysed by isoprene synthase: 126680010.
  1-Hydroxy-2-methyl-2-butenyl 4-diphosphate => Dimethylallyl diphosphate. Dimethylallyl diphosphate + 2 Oxidized ferredoxin + H2O <=> 1-Hydroxy-2-methyl-2-butenyl 4-diphosphate + 2 Reduced ferredoxin + 2 H+ (R08210, EC 1.17.7.4). Catalysed by 4-hydroxy-3-methylbut-2-en-1-yl diphosphate reductase: 126680618.
  Geranyl diphosphate => all-trans-Nonaprenyl diphosphate. Geranyl diphosphate + 7 Isopentenyl diphosphate <=> all-trans-Nonaprenyl diphosphate + 7 Diphosphate (R09250, EC 2.5.1.84). Catalysed by all-trans-nonaprenyl-diphosphate synthase: 126682384.
  trans,trans-Farnesyl diphosphate => ditrans,polycis-Polyprenyl diphosphate. trans,trans-Farnesyl diphosphate + n Isopentenyl diphosphate <=> ditrans,polycis-Polyprenyl diphosphate + n Diphosphate (R05556, EC 2.5.1.87). Catalysed by ditrans,polycis-polyprenyl diphosphate synthase: 126675275, 126678832, 126680008, 126683172, 126687431.
  (2E,6E)-Farnesol => trans,trans-Farnesyl phosphate. (2E,6E)-Farnesol + CTP <=> trans,trans-Farnesyl phosphate + CDP (R09849, EC 2.7.1.216). Catalysed by farnesol kinase: 126670520.
  trans,trans-Farnesyl diphosphate => S-Farnesyl protein. trans,trans-Farnesyl diphosphate + Protein-cysteine <=> S-Farnesyl protein + Diphosphate (R09844, EC 2.5.1.58). Catalysed by protein farnesyltransferase subunit beta: 126673289; protein farnesyltransferase/geranylgeranyltransferase type-1 subunit alpha: 126666271.
  S-Farnesyl protein => Protein C-terminal S-farnesyl-L-cysteine. S-Farnesyl protein + H2O <=> Protein C-terminal S-farnesyl-L-cysteine + Peptide (R09845, EC 3.4.24.84). Catalysed by STE24 endopeptidase: 126653577; intramembrane prenyl-peptidase: 126679479.
  Protein C-terminal S-farnesyl-L-cysteine => Protein C-terminal S-farnesyl-L-cysteine methyl ester. S-Adenosyl-L-methionine + Protein C-terminal S-farnesyl-L-cysteine <=> S-Adenosyl-L-homocysteine + Protein C-terminal S-farnesyl-L-cysteine methyl ester (R04496, EC 2.1.1.100). Catalysed by protein-S-isoprenylcysteine O-methyltransferase: 126677069.
  Protein C-terminal S-farnesyl-L-cysteine methyl ester => Protein C-terminal S-farnesyl-L-cysteine. Protein C-terminal S-farnesyl-L-cysteine + Methanol <=> Protein C-terminal S-farnesyl-L-cysteine methyl ester + H2O (R09846, EC 3.1.1.-). Catalysed by prenylcysteine alpha-carboxyl methylesterase: 126674822.
  Farnesylcysteine => 2-trans,6-trans-Farnesal. Farnesylcysteine + Oxygen + H2O <=> 2-trans,6-trans-Farnesal + L-Cysteine + Hydrogen peroxide (R09562, EC 1.8.3.5, 1.8.3.6). Catalysed by prenylcysteine oxidase / farnesylcysteine lyase: 126656724.
  (2E,6E)-Farnesol <=> 2-trans,6-trans-Farnesal. (2E,6E)-Farnesol + NAD+ <=> 2-trans,6-trans-Farnesal + NADH + H+ (R10412, EC 1.1.1.354). Catalysed by NAD+-dependent farnesol dehydrogenase: 126655424.
  Geranylgeranyl diphosphate => Phytyl diphosphate. Geranylgeranyl diphosphate + 3 H+ + 3 NADPH <=> Phytyl diphosphate + 3 NADP+ (R02063, EC 1.3.1.83). Catalysed by geranylgeranyl diphosphate/geranylgeranyl-bacteriochlorophyllide a reductase: 126672828, 126673288.
  Geranylgeranyl diphosphate => all-trans-Nonaprenyl diphosphate. Geranylgeranyl diphosphate + 5 Isopentenyl diphosphate <=> all-trans-Nonaprenyl diphosphate + 5 Diphosphate (R09251, EC 2.5.1.85). Catalysed by all-trans-nonaprenyl-diphosphate synthase: 126682384.

The pathway described above: Terpenoid backbone biosynthesis - Mercurialis annua (annual mercury)
KEGG pathway mean00900
Class: Metabolism > Metabolism of terpenoids and polyketides

Terpenoids, also known as isoprenoids, are a large class of natural products consisting of isoprene (C5) units. There are two biosynthetic pathways, the mevalonate pathway and the non-mevalonate pathway or the MEP/DOXP pathway, for the terpenoid building blocks: isopentenyl diphosphate (IPP) and dimethylallyl diphosphate (DMAPP). The action of prenyltransferases then generates higher-order building blocks: geranyl diphosphate (GPP), farsenyl diphosphate (FPP), and geranylgeranyl diphosphate (GGPP), which are the precursors of monoterpenoids (C10), sesquiterpenoids (C15), and diterpenoids (C20), respectively. Condensation of these building blocks gives rise to the precursors of sterols (C30) and carotenoids (C40). The MEP/DOXP pathway is absent in higher animals and fungi, but in green plants the MEP/DOXP and mevalonate pathways co-exist in separate cellular compartments. The MEP/DOXP pathway, operating in the plastids, is responsible for the formation of essential oil monoterpenes and linalyl acetate, some sesquiterpenes, diterpenes, and carotenoids and phytol. The mevalonate pathway, operating in the cytosol, gives rise to triterpenes, sterols, and most sesquiterpenes.

Modules complete in this genome:
  C10-C20 isoprenoid biosynthesis, bacteria (M00364)
  C10-C20 isoprenoid biosynthesis, plants (M00366)
  C5 isoprenoid biosynthesis, mevalonate pathway (M00095)
  C5 isoprenoid biosynthesis, non-mevalonate pathway (M00096)
